Organism: Hordeum vulgare

Inferred computationally, by protein orthology, from the curated rice pathway; names of forms and residue numbers follow that pathway's proteins.

Steps (the source gives no order):

Reaction 1: Conversion of L-Cys to L-Ala
a protein L-cysteine + L-Cys -> L-Ala + a protein-S-sulfanylcysteine
Location: mitochondrial matrix
Catalyst: LOC123452432, cysteine desulfurase activity (EC 2.8.1.7)
Where:
  L-Cys = L-cysteine zwitterion
  L-Ala = L-alanine zwitterion

Reaction 2: Conversion of L-Cys to sulfide
H2O + L-Cys -> NH3 + PYR + S(2-)
Location: cytosol
Catalyst: HORVU.MOREX.r3.3HG0259360, L-cysteine desulfhydrase activity (EC 4.4.1.1)
Where:
  PYR = pyruvate
  S(2-) = sulfide(2-)

Reaction 3: Formation of sulfite
S-sulfanylglutathione + H2O + O2 -> sulfite(2-) + GSH
Location: mitochondrial matrix
Catalyst: LOC123444057, sulfur dioxygenase activity (EC 1.13.11.18)
Where:
  GSH = glutathione

Reaction 4: Conversion of 3-mercaptopyruvate to pyruvate
3MPYR + HCN -> HSCN + PYR
Location: mitochondrial matrix
Catalyst: LOC123395147 [cytosol], 3-mercaptopyruvate sulfurtransferase activity (EC 2.8.1.2)
Where:
  3MPYR = 3-mercaptopyruvate
  HCN = hydrogen cyanide
  HSCN = thiocyanate

Genes (4): HORVU.MOREX.r3.3HG0259360, LOC123395147, LOC123444057, LOC123452432

Name of the pathway: Cysteine degradation
Plant Reactome R-HVU-1119612; GO: L-cysteine catabolic process (GO:0019448)

Part of: Amino acid catabolism